A KEGG organism pathway
Organism: Planococcus shixiaomingii (Prokaryotes > Bacteria > Bacilli > Planococcus)
Genes are placed on KEGG's reference pathway by orthology. The organism may not use every step.
Only part of this genome's gene assignments is listed here.

Reactions:
- (5S,6S)-6-Amino-5-hydroxycyclohexa-1,3-diene-1-carboxylate <=> (1R,6S)-6-Amino-5-oxocyclohex-2-ene-1-carboxylate (R09707, EC 5.3.3.17). Catalysed by trans-2,3-dihydro-3-hydroxyanthranilate isomerase: QWY21_04920.
- Chorismate => Anthranilate. Chorismate + L-Glutamine <=> Anthranilate + Pyruvate + L-Glutamate (R00986, EC 4.1.3.27). Catalysed by anthranilate synthase component I: trpE (QWY21_01345); anthranilate synthase component II: QWY21_01350, QWY21_12960.

Name of this pathway: Phenazine biosynthesis - Planococcus shixiaomingii
KEGG pathway pshx00405
Class: Metabolism > Biosynthesis of other secondary metabolites
